MapMan bin: Cellular respiration > oxidative phosphorylation > ATP synthase complex > peripheral MF1 subcomplex
Species: Chenopodium quinoa
Database: MapMan bin assignment (MapMan store resource 546)
Identifier: 2.4.6.2
Parent bin: Cellular respiration > oxidative phosphorylation > ATP synthase complex
Child terms with annotated genes: Cellular respiration > oxidative phosphorylation > ATP synthase complex > peripheral MF1 subcomplex > subunit alpha (3); Cellular respiration > oxidative phosphorylation > ATP synthase complex > peripheral MF1 subcomplex > subunit beta (2); Cellular respiration > oxidative phosphorylation > ATP synthase complex > peripheral MF1 subcomplex > subunit gamma (2); Cellular respiration > oxidative phosphorylation > ATP synthase complex > peripheral MF1 subcomplex > subunit delta/OSCP (3); Cellular respiration > oxidative phosphorylation > ATP synthase complex > peripheral MF1 subcomplex > subunit delta_ (4); Cellular respiration > oxidative phosphorylation > ATP synthase complex > peripheral MF1 subcomplex > subunit epsilon (1)

Cellular respiration > oxidative phosphorylation > ATP synthase complex > peripheral MF1 subcomplex > subunit alpha (3):
aur62043788-ra yp_009561119.1 aur62042354-ra

Cellular respiration > oxidative phosphorylation > ATP synthase complex > peripheral MF1 subcomplex > subunit beta (2):
- aur62002760-ra
- aur62014124-ra

Cellular respiration > oxidative phosphorylation > ATP synthase complex > peripheral MF1 subcomplex > subunit gamma (2):
- aur62008524-ra
- aur62021565-ra

Cellular respiration > oxidative phosphorylation > ATP synthase complex > peripheral MF1 subcomplex > subunit delta/OSCP (3):
aur62009382-ra aur62027358-ra aur62027419-ra

Cellular respiration > oxidative phosphorylation > ATP synthase complex > peripheral MF1 subcomplex > subunit delta_ (4):
aur62013784-ra, aur62018793-ra, aur62023372-ra, aur62007208-ra

Cellular respiration > oxidative phosphorylation > ATP synthase complex > peripheral MF1 subcomplex > subunit epsilon (1):
- aur62018789-ra
